A KEGG organism pathway
Organism: Cryobacterium sp. LW097 (Prokaryotes > Bacteria > Actinomycetota > Cryobacterium)
Genes are placed on KEGG's reference pathway by orthology. The organism may not use every step.

[Genes]
- B7495_16070: sulfatase modifying factor 1 (C-alpha-formyglycine-generating enzyme 1) [K13444; EC 1.8.3.7]
- B7495_09475: hypothetical protein [K24915]
- B7495_07225: beta-mannosidase [K01192; EC 3.2.1.25]

Name of this pathway: Lysosome - Cryobacterium sp. LW097
KEGG pathway cry04142
Class: Cellular Processes > Transport and catabolism
